A KEGG organism pathway
Organism: Amborella trichopoda (Eukaryotes > Plants > Basal angiosperms > Amborella family)
Projected from a reference pathway through KEGG orthologs, so not all of it need apply to this organism.

[Reaction sequence 1]
Step 1: Choline => Betaine aldehyde. Choline + Oxygen + 2 Reduced ferredoxin + 2 H+ <=> Betaine aldehyde + 2 H2O + 2 Oxidized ferredoxin (R07409, EC 1.14.15.7). Catalysed by choline monooxygenase: 18435669.
Step 2: Betaine aldehyde => Betaine. Betaine aldehyde + NAD+ + H2O <=> Betaine + NADH + 2 H+ (R02565, EC 1.2.1.8). Catalysed by betaine-aldehyde dehydrogenase: 18446716; aldehyde dehydrogenase family 7 member A1: ALDH7B4 (18439499). Alternatively: Betaine aldehyde + NADP+ + H2O <=> Betaine + NADPH + 2 H+ (R02566, EC 1.2.1.8). Catalysed by betaine-aldehyde dehydrogenase: 18446716; aldehyde dehydrogenase family 7 member A1: ALDH7B4.

[Reaction sequence 2 (genes listed for only part of it)]
Step 1: L-Methionine => S-Adenosyl-L-methionine. Orthophosphate + Diphosphate + S-Adenosyl-L-methionine <=> ATP + L-Methionine + H2O (R00177, EC 2.5.1.6). Catalysed by S-adenosylmethionine synthetase: SAM-2 (18430082), 18445115.
Step 2: S-Adenosyl-L-methionine => S-Adenosyl-L-homocysteine. S-Adenosyl-L-methionine + DNA cytosine <=> S-Adenosyl-L-homocysteine + 5-Methylcytosine in DNA (R04858, EC 2.1.1.37). Catalysed by DNA (cytosine-5)-methyltransferase 1: 18425397, 18436927, 18439354, 18443907; DNA (cytosine-5)-methyltransferase 3: 18445318.
Step 3: S-Adenosyl-L-homocysteine => L-Homocysteine. S-Adenosyl-L-homocysteine + H2O <=> Adenosine + L-Homocysteine (R00192, EC 3.13.2.1). Catalysed by adenosylhomocysteinase: HOG1 (18438268).
Step 4: L-Serine + L-Homocysteine => L-Cystathionine. Reaction R01290. No gene is listed for this step.

[Reaction sequence 3 (genes listed for only part of it)]
Step 1: Tetrahydrofolate <=> 5,10-Methylenetetrahydrofolate. 5,10-Methylenetetrahydrofolate + Glycine + H2O <=> Tetrahydrofolate + L-Serine (R00945, EC 2.1.2.1). Catalysed by glycine hydroxymethyltransferase: 110006550, 110008168, 18438270, SHM3 (18441154), SHM1 (18446429), 18449100.
Step 2: 5,10-Methylenetetrahydrofolate <=> 5,10-Methenyltetrahydrofolate. Reaction R01220. No gene is listed for this step.
Step 3: 5,10-Methenyltetrahydrofolate <=> 10-Formyltetrahydrofolate. Reaction R01655. No gene is listed for this step.
Step 4: 10-Formyltetrahydrofolate <=> Tetrahydrofolate. Tetrahydrofolate + Formate + ATP <=> ADP + Orthophosphate + 10-Formyltetrahydrofolate (R00943, EC 6.3.4.3). Catalysed by formate--tetrahydrofolate ligase: THFS (18439312).

[Further reactions]
- Tetrahydrofolate <=> 5,10-Methylenetetrahydrofolate. [Protein]-S8-aminomethyldihydrolipoyllysine + Tetrahydrofolate <=> Dihydrolipoylprotein + 5,10-Methylenetetrahydrofolate + Ammonia (R04125, EC 2.1.2.10). Catalysed by glycine cleavage system T protein (aminomethyltransferase): 18445781.
- 5,10-Methylenetetrahydrofolate <=> Dihydrofolate. dUMP + 5,10-Methylenetetrahydrofolate <=> Dihydrofolate + dTMP (R02101, EC 2.1.1.45). Catalysed by dihydrofolate reductase / thymidylate synthase: 18437260.
- Dihydrofolate <=> Tetrahydrofolate. Tetrahydrofolate + NAD+ <=> Dihydrofolate + NADH + H+ (R00936, EC 1.5.1.3). Catalysed by dihydrofolate reductase / thymidylate synthase: 18437260.
- Dihydrofolate <=> Tetrahydrofolate. Tetrahydrofolate + NADP+ <=> Dihydrofolate + NADPH + H+ (R00939, EC 1.5.1.3). Catalysed by dihydrofolate reductase / thymidylate synthase: 18437260.
- 5,10-Methylenetetrahydrofolate => 5-Methyltetrahydrofolate. 5-Methyltetrahydrofolate + NAD+ <=> 5,10-Methylenetetrahydrofolate + NADH + H+ (R07168, EC 1.5.1.54). Catalysed by methylenetetrahydrofolate reductase (NADH): 105420518.
- 5,10-Methenyltetrahydrofolate => Folinic acid. Folinic acid <=> 5,10-Methenyltetrahydrofolate + H2O (R02300, EC 2.1.2.10). Catalysed by glycine cleavage system T protein (aminomethyltransferase): 18445781.
- Folinic acid => 5,10-Methenyltetrahydrofolate. ATP + Folinic acid + H+ <=> ADP + Orthophosphate + 5,10-Methenyltetrahydrofolate (R02301, EC 6.3.3.2). Catalysed by 5-formyltetrahydrofolate cyclo-ligase: 5-FCL (18429308), COG0212 (18436851).
- 5,10-Methenyltetrahydrofolate => Tetrahydrofolate. 5'-Phosphoribosylglycinamide + 5,10-Methenyltetrahydrofolate + H2O <=> 5'-Phosphoribosyl-N-formylglycinamide + Tetrahydrofolate (R04326, EC 2.1.2.2). Catalysed by phosphoribosylglycinamide formyltransferase: 18437991.
- 10-Formyltetrahydrofolate => Tetrahydrofolate. 10-Formyltetrahydrofolate + H2O <=> Formate + Tetrahydrofolate (R00944, EC 3.5.1.10). Catalysed by formyltetrahydrofolate deformylase: 18428852.
- 10-Formyltetrahydrofolate <=> Tetrahydrofolate. 10-Formyltetrahydrofolate + 5'-Phosphoribosylglycinamide <=> Tetrahydrofolate + 5'-Phosphoribosyl-N-formylglycinamide (R04325, EC 2.1.2.2). Catalysed by phosphoribosylglycinamide formyltransferase: 18437991.
- 10-Formyltetrahydrofolate <=> Tetrahydrofolate. 10-Formyltetrahydrofolate + 1-(5'-Phosphoribosyl)-5-amino-4-imidazolecarboxamide <=> Tetrahydrofolate + 1-(5'-Phosphoribosyl)-5-formamido-4-imidazolecarboxamide (R04560, EC 2.1.2.3). Catalysed by phosphoribosylaminoimidazolecarboxamide formyltransferase / IMP cyclohydrolase: 18445033.
- L-Homocysteine => L-Methionine. S-Methyl-L-methionine + L-Homocysteine <=> 2 L-Methionine (R11063, EC 2.1.1.10). Catalysed by homocysteine S-methyltransferase: 18429653, HMT-1 (18995764).
- Folate => Tetrahydrofolate. Tetrahydrofolate + 2 NAD+ <=> Folate + 2 NADH + 2 H+ (R00937, EC 1.5.1.3). Catalysed by dihydrofolate reductase / thymidylate synthase: 18437260.
- Folate => Tetrahydrofolate. Tetrahydrofolate + 2 NADP+ <=> Folate + 2 NADPH + 2 H+ (R00940, EC 1.5.1.3). Catalysed by dihydrofolate reductase / thymidylate synthase: 18437260.
- Folate <=> Dihydrofolate. Dihydrofolate + NAD+ <=> Folate + NADH + H+ (R02235, EC 1.5.1.3). Catalysed by dihydrofolate reductase / thymidylate synthase: 18437260.
- Folate <=> Dihydrofolate. Dihydrofolate + NADP+ <=> Folate + NADPH + H+ (R02236, EC 1.5.1.3). Catalysed by dihydrofolate reductase / thymidylate synthase: 18437260.

[Other genes on the map]
- 18448171: glycine dehydrogenase (decarboxylating), mitochondrial [K00281; EC 1.4.4.2]
- 18431228: LOW QUALITY PROTEIN: dihydrolipoyl dehydrogenase 2, chloroplastic [K00382; EC 1.8.1.4]
- 18437335: dihydrolipoyl dehydrogenase, mitochondrial [K00382; EC 1.8.1.4]
- 18448186: dihydrolipoyl dehydrogenase, mitochondrial isoform X1 [K00382; EC 1.8.1.4]
- 18437416: glycine cleavage system H protein, mitochondrial [K02437]
- 18443226: glycine cleavage system H protein 2, mitochondrial [K02437]

The pathway described above: One carbon pool by folate - Amborella trichopoda
KEGG pathway atr00670
Class: Metabolism > Metabolism of cofactors and vitamins

[Modules complete in this genome]
- Tetrahydrofolate biosynthesis, GTP => THF (M00126)
- Betaine biosynthesis, choline => betaine (M00555)
- Glycine cleavage system (M00621)
